Organism: Aquilegia oxysepala
Source: MapMan bin assignment (PLAZA 5.0)

Genes assigned to this bin (1):
- Aqoxy2G00193

MapMan bin: Secondary metabolism > terpenoids > carotenoid biosynthesis > apocarotenoids > class-CCD1 carotenoid cleavage dioxygenase
Identifier: 9.1.6.3.1
Parent bin: Secondary metabolism > terpenoids > carotenoid biosynthesis > apocarotenoids
